One subsystem of Gut microbiome atlas model msp_0739c, a genome-scale metabolic model of Prevotella timonensis (metagenomic species pangenome msp_0739c): 4 reactions.
The model file names no subsystems; reactions are grouped by the subsystem or pathway that their identifiers have in BiGG, VMH, KEGG or MetaCyc, so a group may be only a fragment of its pathway.

1. 3beta-Hydroxyandrost-5-en-17-one 3-sulfate sulfohydrolase, EC 3.1.6.2
   H2O + Dehydroepiandrosterone sulfate -> Sulfate + H+ + DHA  (cytosol)

2. Cholesterol-sulfate sulfohydrolase, EC 3.1.6.2
   Sulfate + Cholesterol <-> H2O + Cholesterol sulfate  (cytosol)

3. Pregnenolone-sulfate sulfohydrolase, EC 3.1.6.2
   Sulfate + Pregnenolone <-> H2O + Pregnenolone sulfate  (cytosol)

4. Estrone 3-sulfate sulfohydrolase, EC 3.1.6.1
   H2O + Estrone 3-sulfate -> Sulfate + H+ + Estrone  (cytosol)

Subsystem: Steroid hormone biosynthesis